Bcl2l2
Organism: Mus musculus (translated from human by orthology)
Identifier: P70345
Protein name: Bcl-2-like protein 2

Regulation collected from pathway and interaction resources:
- Bcl2l11 (Bcl-2-like protein 11) inhibits Bcl2l2 [Cui2007, HINT, HPRD, HuRI, IntAct, Lit-BM-17, SIGNOR, SPIKE, Wang; PMID 15694340, 17289999, 21199865, 33961781, 9731710, 16697956, 9430630, 32296183, 17145710]
- Bad (Bcl2-associated agonist of cell death) inhibits Bcl2l2 [Cui2007, DIP, HINT, HPRD, HuRI, IntAct, Lit-BM-17, SIGNOR, SPIKE, Wang; PMID 22000515, 11483855, 15694340, 12115603, 32296183, 10381646, 20603619, 17145710]
- Bid (BH3-interacting domain death agonist) inhibits Bcl2l2 [HINT, HPRD, IntAct, Lit-BM-17, SPIKE; PMID 15694340, 16475813, 17289999, 33961781, 16697956, 17145710]
- Bmf (Bcl-2-modifying factor) inhibits (majority of sources) or activates Bcl2l2 [Cui2007, HPRD, HuRI, InnateDB, IntAct, SPIKE, Wang; PMID 11546872, 25416956, 32296183]
- Hrk (Activator of apoptosis harakiri) inhibits Bcl2l2 [Cui2007, HPRD, SPIKE, Wang; PMID 15694340, 17145710]
- Ctnnb1 (Catenin beta-1) induces transcription of Bcl2l2 [Pavlidis2021, TFactS; PMID 19124064]
- Foxo1 (Forkhead box protein O1) represses transcription of Bcl2l2 [TFactS; PMID 15632117]
- Hif1a (Hypoxia-inducible factor 1-alpha) regulates transcription of Bcl2l2 [HTRIdb; PMID 19828020]
- Tcf7l2 induces transcription of Bcl2l2 [Pavlidis2021, TFactS, DoRothEA confidence D; PMID 19124064]
- Binding partners, no direction known: Bcl2l2 [DIP, HINT, IntAct; PMID 22000515, 25371206]; Cd79a [HuRI, IntAct; PMID 32296183]; Kash5 [HuRI, InnateDB, IntAct; PMID 25416956, 27107012, 32296183]; Trp53bp2 [DIP, DOMINO, HINT, IntAct, Lit-BM-17; PMID 18719108, 18448430]